# Cobalamin transport and metabolism - Pandoraea oxalativorans
KEGG pathway pox04980
Organism: Pandoraea oxalativorans (Prokaryotes > Bacteria > Betaproteobacteria > Pandoraea)
Derived from the reference map by orthology, which does not show that the pathway is active here.
Class: Organismal Systems > Digestive system

Interactions and regulation (reference wiring, genes placed by orthology)
  Key: -> activation, -| inhibition, => induced expression, =| repressed expression, --- binding, -+- dissociation, ..> indirect effect, -/- lost interaction, ... state change.
  MB84_24510 [MMAB] -> Cob(II)alamin (binding/association)

Genes
  MB84_24510: ATP:cob(I)alamin adenosyltransferase [K00798; EC 2.5.1.17]
  MB84_06750: methionine synthase [K00548; EC 2.1.1.13]
  MB84_06755: 5-methyltetrahydrofolate--homocysteine methyltransferase [K00548; EC 2.1.1.13]
